Organism: Puccinia graminis f. sp. tritici CRL 75-36-700-3. Proteins placed by automatic annotation (unreviewed entries).

Sub-pathway: IMP from 5-formamido-1-(5-phospho-D-ribosyl)imidazole-4-carboxamide
Step 1 of 1: IMP cyclohydrolase (EC 3.5.4.10); phosphoribosylaminoimidazolecarboxamide formyltransferase (EC 2.1.2.3). Genes: PGTG_13546 (E3KTS3)
  IMP + H2O = 5-formamido-1-(5-phospho-D-ribosyl)imidazole-4-carboxamide [RHEA:18445]
  (6R)-10-formyltetrahydrofolate + 5-amino-1-(5-phospho-beta-D-ribosyl)imidazole-4-carboxamide = 5-formamido-1-(5-phospho-D-ribosyl)imidazole-4-carboxamide + (6S)-5,6,7,8-tetrahydrofolate [RHEA:22192]

Sub-pathway: N(2)-formyl-N(1)-(5-phospho-D-ribosyl)glycinamide from N(1)-(5-phospho-D-ribosyl)glycinamide (10-formyl THF route)
Step 1 of 1: phosphoribosylglycinamide formyltransferase 1 (EC 2.1.2.2). Genes: PGTG_03242 (E3JZ11)
  N(1)-(5-phospho-beta-D-ribosyl)glycinamide + (6R)-10-formyltetrahydrofolate = N(2)-formyl-N(1)-(5-phospho-beta-D-ribosyl)glycinamide + (6S)-5,6,7,8-tetrahydrofolate + H(+) [RHEA:15053]

Sub-pathway: 5-amino-1-(5-phospho-D-ribosyl)imidazole from N(2)-formyl-N(1)-(5-phospho-D-ribosyl)glycinamide
Step 1 of 2: phosphoribosylformylglycinamidine synthase (EC 6.3.5.3). Genes: PGTG_17799 (E3L5H4)
  N(2)-formyl-N(1)-(5-phospho-beta-D-ribosyl)glycinamide + L-glutamine + ATP + H2O = 2-formamido-N(1)-(5-O-phospho-beta-D-ribosyl)acetamidine + L-glutamate + ADP + phosphate + H(+) [RHEA:17129]
Step 2 of 2: phosphoribosylformylglycinamidine cyclo-ligase (EC 6.3.3.1); phosphoribosylamine--glycine ligase (EC 6.3.4.13). Genes: PGTG_07972 (E3KBS8)
  2-formamido-N(1)-(5-O-phospho-beta-D-ribosyl)acetamidine + ATP = 5-amino-1-(5-phospho-beta-D-ribosyl)imidazole + ADP + phosphate + H(+) [RHEA:23032]
  5-phospho-beta-D-ribosylamine + glycine + ATP = N(1)-(5-phospho-beta-D-ribosyl)glycinamide + ADP + phosphate + H(+) [RHEA:17453]

Sub-pathway: 5-amino-1-(5-phospho-D-ribosyl)imidazole-4-carboxylate from 5-amino-1-(5-phospho-D-ribosyl)imidazole (carboxylase route)
Step 1 of 1: phosphoribosylaminoimidazole carboxylase (EC 4.1.1.21). Genes: PGTG_13944 (E3KTE8)
  5-amino-1-(5-phospho-D-ribosyl)imidazole-4-carboxylate + H(+) = 5-amino-1-(5-phospho-beta-D-ribosyl)imidazole + CO2 [RHEA:10792]

Sub-pathway: 5-amino-1-(5-phospho-D-ribosyl)imidazole-4-carboxamide from 5-amino-1-(5-phospho-D-ribosyl)imidazole-4-carboxylate
Step 2 of 2: adenylosuccinate lyase (EC 4.3.2.2). Genes: PGTG_13276 (E3KRY2)
  (2S)-2-[5-amino-1-(5-phospho-beta-D-ribosyl)imidazole-4-carboxamido]succinate = 5-amino-1-(5-phospho-beta-D-ribosyl)imidazole-4-carboxamide + fumarate [RHEA:23920]
  N(6)-(1,2-dicarboxyethyl)-AMP = fumarate + AMP [RHEA:16853]

Not placed at a step:
Other members. Genes: PGTG_02340 (E3JXV4), PGTG_16972 (E3L3I5)

Pathway: IMP biosynthesis via de novo pathway (purine metabolism) in Puccinia graminis f. sp. tritici CRL 75-36-700-3.
